Response to iron deficiency

Organism: Secale cereale
Source: Plant Reactome R-SCR-9025714

Inferred computationally, by protein orthology, from the curated rice pathway; names of forms and residue numbers follow that pathway's proteins.

Parent pathway: Inorganic nutrients metabolism
Child pathways:
- Mugineic acid biosynthesis (followed by: Iron uptake and transport in root vascular system)
- Iron uptake and transport in root vascular system

Participating genes (sub-pathways included) (30): SECCE2Rv1G0071110, SECCE2Rv1G0088080, SECCE2Rv1G0114230, SECCE3Rv1G0152440, SECCE3Rv1G0152450, SECCE3Rv1G0174200, SECCE4Rv1G0216280, SECCE4Rv1G0230720, SECCE5Rv1G0318130, SECCE5Rv1G0367850, SECCE5Rv1G0375340, SECCE5Rv1G0375350, SECCE5Rv1G0375360, SECCE6Rv1G0387430, SECCE6Rv1G0387450, SECCE6Rv1G0388530, SECCE6Rv1G0400400, SECCE6Rv1G0401580, SECCE6Rv1G0401590, SECCE6Rv1G0447150, SECCE7Rv1G0474560, SECCE7Rv1G0481350, SECCE7Rv1G0494200, SECCE7Rv1G0523060, SECCE7Rv1G0523090, SECCE7Rv1G0523100, SECCE7Rv1G0523110, SECCE7Rv1G0523150, SECCE7Rv1G0523160, SECCE7Rv1G0523180